EMBL GEMs Caldimonas manganoxidans ATCC BAA 369: Oxidative Phosphorylation
Organism: Caldimonas manganoxidans ATCC BAA 369
20 reactions and 35 genes.
The model file names no subsystems; reactions are grouped by the subsystem or pathway that their identifiers have in BiGG, VMH, KEGG or MetaCyc, so a group may be only a fragment of its pathway.

1. Cytochrome oxidase bd (ubiquinol-8: 2 protons) (periplasm)
   2 H+ [cytosol] + 0.5 O2 [cytosol] + Ubiquinol-8 [cytosol] => H2O [cytosol] + Ubiquinone-8 [cytosol] + 2 H+ [periplasm]
   Genes: WP_019559677.1 and WP_019559678.1

2. Glycerol-3-phosphate dehydrogenase (ubiquinone-8)
   Glycerol 3-phosphate + Ubiquinone-8 => Dihydroxyacetone phosphate + Ubiquinol-8  (cytosol)
   Genes: WP_019562067.1

3. Glucose dehydrogenase (ubiquinone-8 as acceptor) (periplasm)
   Ubiquinone-8 [cytosol] + D-Glucose [periplasm] + H2O [periplasm] => Ubiquinol-8 [cytosol] + D-Gluconate [periplasm] + H+ [periplasm]
   Genes: WP_019561009.1

4. L-Lactate dehydrogenase (ubiquinone), EC 1.1.2.3
   L-Lactate + Ubiquinone-8 => Pyruvate + Ubiquinol-8  (cytosol)
   Genes: WP_019561886.1

5. NADPH Quinone Reductase (Ubiquinone-8)
   H+ + Nicotinamide adenine dinucleotide phosphate - reduced + Ubiquinone-8 => Nicotinamide adenine dinucleotide phosphate + Ubiquinol-8  (cytosol)
   Genes: WP_019561975.1

6. NAD transhydrogenase, EC 1.6.1.3
   Nicotinamide adenine dinucleotide + Nicotinamide adenine dinucleotide phosphate - reduced => Nicotinamide adenine dinucleotide - reduced + Nicotinamide adenine dinucleotide phosphate  (cytosol)
   Genes: WP_019560479.1 and WP_019560482.1

7. Nitrate reductase (Ubiquinol-8)
   2 H+ [cytosol] + Nitrate [cytosol] + Ubiquinol-8 [cytosol] => H2O [cytosol] + Nitrite [cytosol] + Ubiquinone-8 [cytosol] + 2 H+ [extracellular space]
   Genes: WP_019561174.1 and WP_019561175.1 and WP_019561176.1 and WP_019561177.1

8. Nitrite Reductase (NADH), EC 1.7.1.4
   5 H+ + 3 Nicotinamide adenine dinucleotide - reduced + Nitrite => 2 H2O + 3 Nicotinamide adenine dinucleotide + Ammonium  (cytosol)
   Genes: WP_019559604.1 and WP_019559605.1

9. Nitrate reductase (Ubiquinol-8) (periplasm)
   2 H+ [cytosol] + Nitrate [cytosol] + Ubiquinol-8 [cytosol] => H2O [cytosol] + Nitrite [cytosol] + Ubiquinone-8 [cytosol] + 2 H+ [periplasm]
   Genes: WP_019561174.1 and WP_019561175.1 and WP_019561176.1 and WP_019561177.1

10. QRr
   H+ + Nicotinamide adenine dinucleotide phosphate - reduced + Ubiquinone => Nicotinamide adenine dinucleotide phosphate + Ubiquinol  (cytosol)
   Genes: WP_019560377.1

11. Succinate dehyrdogenase
   Flavin adenine dinucleotide reduced + Ubiquinone-8 => Flavin adenine dinucleotide oxidized + Ubiquinol-8  (cytosol)
   Genes: WP_019559243.1 and WP_019559244.1 and WP_019559245.1 and WP_019559246.1

12. Succinate dehydrogenase (irreversible)
   Ubiquinone-8 + Succinate => Fumarate + Ubiquinol-8  (cytosol)
   Genes: WP_019559243.1 and WP_019559244.1 and WP_019559245.1 and WP_019559246.1

13. NAD(P) transhydrogenase, EC 1.6.1.1
   Nicotinamide adenine dinucleotide - reduced [cytosol] + Nicotinamide adenine dinucleotide phosphate [cytosol] + 2 H+ [extracellular space] => 2 H+ [cytosol] + Nicotinamide adenine dinucleotide [cytosol] + Nicotinamide adenine dinucleotide phosphate - reduced [cytosol]
   Genes: WP_019560479.1 and WP_019560482.1

14. NAD(P) transhydrogenase (periplasm), EC 1.6.1.1
   Nicotinamide adenine dinucleotide - reduced [cytosol] + Nicotinamide adenine dinucleotide phosphate [cytosol] + 2 H+ [periplasm] => 2 H+ [cytosol] + Nicotinamide adenine dinucleotide [cytosol] + Nicotinamide adenine dinucleotide phosphate - reduced [cytosol]
   Genes: WP_019560479.1 and WP_019560482.1

15. Thioredoxin reductase (NADPH), EC 1.8.1.9
   H+ + Nicotinamide adenine dinucleotide phosphate - reduced + Oxidized thioredoxin => Nicotinamide adenine dinucleotide phosphate + Reduced thioredoxin  (cytosol)
   Genes: WP_019559648.1 or WP_019559939.1 or WP_019562086.1 or WP_019562149.1 or (WP_019559939.1 and WP_019560287.1)

16. CYO1b
   0.5 O2 + 2 Ferrocytochrome c C42H53FeN8O6S2 => H2O + 2 Ferricytochrome c  (cytosol)
   Genes: (WP_019559378.1 and WP_019559379.1 and WP_019559381.1 and WP_026329926.1) or (WP_019560824.1 and WP_019560826.1 and WP_019560828.1 and WP_026330170.1)

17. CYO1 KT
   2 H+ [cytosol] + Ubiquinol-8 [cytosol] + 2 Ferricytochrome c [cytosol] => Ubiquinone-8 [cytosol] + 2 H+ [periplasm] + 2 Ferrocytochrome c C42H53FeN8O6S2 [cytosol]
   Genes: WP_019560570.1 and WP_019560571.1 and WP_019560572.1

18. L-Lactate dehydrogenase (menaquinone), EC 1.1.2.3
   L-Lactate + Menaquinone 8 => Menaquinol 8 + Pyruvate  (cytosol)
   Genes: WP_019561886.1

19. Nitrate reductase (Menaquinol-8)
   2 H+ [cytosol] + Menaquinol 8 [cytosol] + Nitrate [cytosol] => H2O [cytosol] + Menaquinone 8 [cytosol] + Nitrite [cytosol] + 2 H+ [extracellular space]
   Genes: WP_019561174.1 and WP_019561175.1 and WP_019561176.1 and WP_019561177.1

20. Nitrate reductase (Menaquinol-8) (periplasm)
   2 H+ [cytosol] + Menaquinol 8 [cytosol] + Nitrate [cytosol] => H2O [cytosol] + Menaquinone 8 [cytosol] + Nitrite [cytosol] + 2 H+ [periplasm]
   Genes: WP_019561174.1 and WP_019561175.1 and WP_019561176.1 and WP_019561177.1

Genes: WP_019559378.1, WP_019559379.1, WP_019559381.1, WP_026329926.1, WP_019560824.1, WP_019560826.1, WP_019560828.1, WP_026330170.1, WP_019560570.1, WP_019560571.1, WP_019560572.1, WP_019559677.1, WP_019559678.1, WP_019562067.1, WP_019561009.1, WP_019561886.1, WP_019561975.1, WP_019560479.1, WP_019560482.1, WP_019561174.1, WP_019561175.1, WP_019561176.1, WP_019561177.1, WP_019559604.1, WP_019559605.1, WP_019560377.1, WP_019559243.1, WP_019559244.1, WP_019559245.1, WP_019559246.1, WP_019559648.1, WP_019559939.1, WP_019562086.1, WP_019562149.1, WP_019560287.1